# beta-Lactam resistance - Agreia sp. COWG
KEGG pathway agx01501
Organism: Agreia sp. COWG (Prokaryotes > Bacteria > Actinomycetota > Agreia)
Projected from a reference pathway through KEGG orthologs, so not all of it need apply to this organism.
Class: Human Diseases > Drug resistance: antimicrobial

The beta-lactam antibiotics are the most widely used group of antibiotics, which exert their effect by interfering with the structural crosslinking of peptidoglycans in bacterial cell walls. Over the past decades, a rapid increase in the number of beta-lactam-resistant clinical isolates is observed. Bacterial resistance to beta-lactam antibiotics can be achieved by any of the following strategies: producing inactivating enzymes called beta-lactamases, altering the beta-lactam targets of penicillin-binding proteins (PBPs), reducing transport of beta-lactams into the periplasmic space via changes in porins, and using the mechanisms for exclusion of beta-lactams by way of efflux pumps. Resistance may result from intrinsic properties of organisms, through gene mutations, and through plasmid- and transposon-specified genes.

Interactions and regulation (reference wiring, genes placed by orthology)
- penP/AGREI_0065 [penP] inhibits beta-Lactam antibiotics.
- beta-Lactam antibiotics inhibits AGREI_1433 [ftsI].
- beta-Lactam antibiotics indirectly activates gsiA group (gsiA, AGREI_2050 [oppA], AGREI_2049 [oppB], AGREI_2048 [oppC]).
- beta-Lactam antibiotics activates AGREI_1270 [blaR1].
- AGREI_1270 [blaR1] inhibits blaI.
- blaI represses expression of penP/AGREI_0065 [penP].

Genes
- AGREI_2050: Oligopeptide transport system substrate-binding protein [K15580]
- AGREI_2049: Oligopeptide transport system permease protein [K15581]
- AGREI_2048: ABC transporter permease [K15582]
- gsiA (AGREI_2047): Glutathione import ATP-binding protein GsiA [K10823, K15583]
- AGREI_1270: Peptidase family M48 [K02172]
- blaI (AGREI_1271): Transcriptional regulator BlaI [K02171]
- AGREI_0065: Serine hydrolase [K17836; EC 3.5.2.6]
- penP (AGREI_2918): beta-lactamase precursor (putative hydrolase) [K17836; EC 3.5.2.6]
- AGREI_1207: Transcriptional regulator, TetR family [K18130]
- AGREI_1433: Cell division protein FtsI (Peptidoglycan synthetase) [K03587; EC 3.4.16.4]

Modules complete in this genome
- beta-Lactam resistance, Bla system (M00627)
